Pathway: Tryptophan metabolism - Pseudomonas tremae
KEGG pathway ptre00380
Organism: Pseudomonas tremae (Prokaryotes > Bacteria > other Gammaproteobacteria > Pseudomonas)
The steps and any description are KEGG's general ones. This genome's genes are matched to them by orthology.
Only part of this genome's gene assignments is listed here.
Class: Metabolism > Amino acid metabolism

Reactions:
3-Hydroxyanthranilate => Cinnavalininate. 2 3-Hydroxyanthranilate + 4 Oxygen <=> Cinnavalininate + 2 Superoxide + 2 Hydrogen peroxide + 2 H+ (R02670, EC 1.11.1.21, 1.11.1.6). Catalysed by catalase: katE (I9H09_01815), I9H09_09970; catalase-peroxidase: katG (I9H09_20005).
Indole-3-acetaldehyde => Indole-3-acetate. Indole-3-acetaldehyde + NAD+ + H2O <=> Indole-3-acetate + NADH + H+ (R02678, EC 1.2.1.3). Catalysed by aldehyde dehydrogenase (NAD+): I9H09_08295, I9H09_09725.
(Indol-3-yl)acetamide => Indole-3-acetate. (Indol-3-yl)acetamide + H2O <=> Indole-3-acetate + Ammonia (R03096, EC 3.5.1.4). Catalysed by amidase: I9H09_20325.
3-Hydroxykynurenamine => 4,8-Dihydroxyquinoline. 3-Hydroxykynurenamine + Oxygen <=> 4,8-Dihydroxyquinoline + Ammonia + Hydrogen peroxide (R04907, EC 1.4.3.4). Catalysed by monoamine oxidase: I9H09_21965.
2-Oxoadipate => Glutaryl-CoA. 2-Oxoadipate + CoA + NAD+ <=> Glutaryl-CoA + CO2 + NADH + H+ (R01933, EC 1.2.1.-). Catalysed by dihydrolipoyl dehydrogenase: lpdA (I9H09_15590); 2-oxoglutarate dehydrogenase E2 component (dihydrolipoamide succinyltransferase): odhB (I9H09_15595).
Glutaryl-CoA => Crotonoyl-CoA. Glutaryl-CoA + Electron-transferring flavoprotein <=> Crotonoyl-CoA + Reduced electron-transferring flavoprotein + CO2 (R02488, EC 1.3.8.6). Catalysed by glutaryl-CoA dehydrogenase: I9H09_00815.
Crotonoyl-CoA => (S)-3-Hydroxybutanoyl-CoA. (S)-3-Hydroxybutanoyl-CoA <=> Crotonoyl-CoA + H2O (R03026, EC 4.2.1.17). Catalysed by enoyl-CoA hydratase: I9H09_11485; 3-hydroxyacyl-CoA dehydrogenase / enoyl-CoA hydratase / 3-hydroxybutyryl-CoA epimerase / enoyl-CoA isomerase: fadB (I9H09_10260).
(S)-3-Hydroxybutanoyl-CoA => Acetoacetyl-CoA. (S)-3-Hydroxybutanoyl-CoA + NAD+ <=> Acetoacetyl-CoA + NADH + H+ (R01975, EC 1.1.1.35). Catalysed by 3-hydroxyacyl-CoA dehydrogenase / enoyl-CoA hydratase / 3-hydroxybutyryl-CoA epimerase / enoyl-CoA isomerase: fadB.
Acetoacetyl-CoA => Acetyl-CoA. 2 Acetyl-CoA <=> CoA + Acetoacetyl-CoA (R00238, EC 2.3.1.9). Catalysed by acetyl-CoA C-acetyltransferase: I9H09_03945.
5-Hydroxykynurenamine => 4,6-Dihydroxyquinoline. 5-Hydroxykynurenamine + H2O + Oxygen <=> 4,6-Dihydroxyquinoline + Ammonia + Hydrogen peroxide + H2O (R04908, EC 1.4.3.4). Catalysed by monoamine oxidase: I9H09_21965.
Serotonin => 5-Hydroxyindoleacetaldehyde. Serotonin + H2O + Oxygen <=> 5-Hydroxyindoleacetaldehyde + Ammonia + Hydrogen peroxide (R02908, EC 1.4.3.4). Catalysed by monoamine oxidase: I9H09_21965.
5-Hydroxyindoleacetaldehyde => 5-Hydroxyindoleacetate. 5-Hydroxyindoleacetaldehyde + NAD+ + H2O <=> 5-Hydroxyindoleacetate + H+ + NADH (R04903, EC 1.2.1.3). Catalysed by aldehyde dehydrogenase (NAD+): I9H09_08295, I9H09_09725.
Tryptamine => Indole-3-acetaldehyde. Tryptamine + H2O + Oxygen <=> Indole-3-acetaldehyde + Ammonia + Hydrogen peroxide (R02173, EC 1.4.3.4). Catalysed by monoamine oxidase: I9H09_21965.
